suberin monomers biosynthesis

Organism: Fragaria vesca subsp. Vesca
Source: Fvesca_vescaCyc enzyme list, placed on PMN pathways by enzyme name (computationally predicted pathway/genome database)

Steps:
1. L-phenylalanine => trans-cinnamate + ammonium (EC 4.3.1.25, 4.3.1.24; PHENYLALANINE-AMMONIA-LYASE-RXN)
   enzyme: phenylalanine ammonia-lyase, encoded by FvH4_7g19130, FvH4_6g16060
2. H+ + trans-cinnamate + dioxygen + NADPH => H2O + NADP+ + 4-coumarate (EC 1.14.13.11; TRANS-CINNAMATE-4-MONOOXYGENASE-RXN)
   enzyme: cinnamate 4-hydroxylase, encoded by FvH4_3g40570, FvH4_4g06180
3. H+ + 4-coumarate + NADPH + dioxygen => trans-caffeate + H2O + NADP+ (EC 1.14.14.96; RXN-1103)
   enzyme: 4-coumarte,NADPH:oxygen oxidoreductase (3-hydroxylating), encoded by FvH4_4g17210
4. trans-caffeate + coenzyme A + ATP => (E)-caffeoyl-CoA + AMP + diphosphate (EC 6.2.1.12; RXN-1126)
   no enzyme is linked to this step in the database
5. S-adenosyl-L-methionine + (E)-caffeoyl-CoA => H+ + feruloyl-CoA + S-adenosyl-L-homocysteine (EC 2.1.1.104; CAFFEOYL-COA-O-METHYLTRANSFERASE-RXN)
   enzyme: caffeoyl-CoA O-methyltransferase, encoded by FvH4_3g16510, FvH4_1g06840, FvH4_1g06841, FvH4_1g06851, FvH4_1g06860, FvH4_1g06880, FvH4_1g06890, FvH4_1g13960, FvH4_1g14010, FvH4_1g14011, FvH4_2g05780
6. S-adenosyl-L-methionine + trans-caffeate => H+ + ferulate + S-adenosyl-L-homocysteine (EC 2.1.1.68; RXN-1104)
   enzyme: caffeate O-methyltransferase, encoded by FvH4_7g32990, FvH4_5g10440, FvH4_1g06840, FvH4_1g06841, FvH4_1g06851, FvH4_1g06860, FvH4_1g06880, FvH4_1g06890, FvH4_1g13960, FvH4_1g14010, FvH4_1g14011
   follows step 3
7. ferulate + ATP + coenzyme A => feruloyl-CoA + AMP + diphosphate (EC 6.2.1.34; 6.2.1.34-RXN)
   no enzyme is linked to this step in the database
8. feruloyl-CoA + tyramine => H+ + N-feruloyltyramine + coenzyme A (EC 2.3.1.110; TYRAMINE-N-FERULOYLTRANSFERASE-RXN)
   no enzyme is linked to this step in the database
   follows step 5
9. oleoyl-CoA + H2O => H+ + oleate + coenzyme A (EC 3.1.2.2; RXN-9666)
   no enzyme is linked to this step in the database
10. oleate + dioxygen + a reduced [NADPH-hemoprotein reductase] => 18-hydroxyoleate + an oxidized [NADPH-hemoprotein reductase] + H2O (EC 1.14.14.80; RXN-16400)
   no enzyme is linked to this step in the database
11. 18-hydroxyoleate + NADP+ => 18-oxo-oleate + NADPH + H+ (EC 1.1.1; RXN-16416)
   enzyme: 18-hydroxyoleate dehydrogenase, encoded by FvH4_7g28850, FvH4_5g01380, FvH4_6g33360
12. 18-oxo-oleate + NADP+ + H2O => α,ω-9Z-octadecenedioate + NADPH + 2 H+ (EC 1.2.1; RXN-16417)
   no enzyme is linked to this step in the database
13. α,ω-9Z-octadecenedioate + coenzyme A + ATP => ω-carboxy-(9Z)-octadec-9-enoyl-CoA + diphosphate + AMP (EC 6.2.1.3; RXN-16418)
   no enzyme is linked to this step in the database
14. palmitoyl-CoA + H2O => H+ + palmitate + coenzyme A (EC 3.1.2.2; PALMITOYL-COA-HYDROLASE-RXN)
   enzyme: palmitoyl-CoA thioesterase, encoded by FvH4_2g17370, FvH4_7g14192, FvH4_5g33210, FvH4_1g00450, FvH4_6g02712, FvH4_6g02780, FvH4_6g11460, FvH4_6g19320
15. palmitate + dioxygen + a reduced [NADPH-hemoprotein reductase] => 16-hydroxypalmitate + an oxidized [NADPH-hemoprotein reductase] + H2O (EC 1.14.14.80; RXN-16398)
   no enzyme is linked to this step in the database
16. 16-hydroxypalmitate + coenzyme A + ATP => 16-hydroxypalmitoyl-CoA + diphosphate + AMP (EC 6.2.1.3; RXN-16389)
   no enzyme is linked to this step in the database
17. docosanoyl-CoA + NADPH + dioxygen + H+ => 22-hydroxy-docosanoyl-CoA + NADP+ + H2O (EC 1.14.13; RXN-12155)
   no enzyme is linked to this step in the database
18. 22-hydroxy-docosanoyl-CoA + NADP+ => 22-oxo-docosanoyl-CoA + NADPH + H+ (EC 1.1.1; RXN-12156)
   no enzyme is linked to this step in the database
19. 22-oxo-docosanoyl-CoA + NADP+ + H2O => 22-carboxy-docosanoyl-CoA + NADPH + 2 H+ (EC 1.2.1; RXN-12157)
   no enzyme is linked to this step in the database

Genes (29): FvH4_7g19130, FvH4_6g16060, FvH4_3g40570, FvH4_4g06180, FvH4_4g17210, FvH4_3g16510, FvH4_1g06840, FvH4_1g06841, FvH4_1g06851, FvH4_1g06860, FvH4_1g06880, FvH4_1g06890, FvH4_1g13960, FvH4_1g14010, FvH4_1g14011, FvH4_2g05780, FvH4_7g32990, FvH4_5g10440, FvH4_7g28850, FvH4_5g01380, FvH4_6g33360, FvH4_2g17370, FvH4_7g14192, FvH4_5g33210, FvH4_1g00450, FvH4_6g02712, FvH4_6g02780, FvH4_6g11460, FvH4_6g19320

Identifier: PWY-1121
Pathway class: Metabolic Clusters; Plant Cell Structures
Linked pathways: docosanoyl-CoA -> very long chain fatty acid biosynthesis; palmitoyl-CoA -> palmitate biosynthesis II (bacteria and plants); oleoyl-CoA -> oleate biosynthesis I (plants); L-phenylalanine -> L-phenylalanine biosynthesis II
Evidence in the reference record: experimental
References: PMID 19525321

Summary (from the reference record of this pathway):
Suberin is a polymeric plant cell wall constituent mainly found in the epidermal tissues of underground plant parts. Suberin consists of two domains, a polyaromatic and a polyaliphatic domain. The polyaromatics are predominately located within the primary cell wall, and the polyaliphatics are located between the primary cell wall and the plasmalemma. The two domains are supposed to be cross-linked. The exact qualitative and quantitative composition of suberin monomers varies in different species. The major monomers found in the potato tuber polyaliphatics are ω-hydroxyacids (mainly 18-hydroxyoleate) and α,ω-diacids (mainly octadecenedioate). The monomers of the polyaromatics are hydroxycinnamic acids and derivatives. N-feruloyltyramine is a major aromatic monomer found in suberized potato tubers. In addition to the aromatics and aliphatics components, glycerol has been reported a major suberin component in potato. The role of glycerol is proposed to interlink aliphatic monomers, and possibly also to link polyaliphatics to polyaromatics, during suberin polymer assembly. The polymerization step of aromatic monomers has been shown to involve a peroxidase reaction. Note that the biosynthesis of suberin aliphatic monomers shares the same upstream reactions with cutin biosynthesis, and the biosynthesis of aromatics shares the same upstream reactions with lignin biosynthesis. Although both suberin and cutin contain aliphatic monomers, suberin differs from cutin by the chain length of aliphatic monomers, which can range from C16 to C32. The pathway depicted here represents the biosynthesis of the major suberin monomers, namely 18-hydroxyoleate, octadecenedioate, and N-feruloyltyramine, characterized in potato, as well as very long chain aliphatic monomers found in many plants.
